MapMan bin: Coenzyme metabolism > tetrahydrofolate metabolism > p-aminobenzoate biosynthesis
Species: Physcomitrium patens
Database: MapMan bin assignment (PLAZA 5.0)
Identifier: 7.5.1
Parent bin: Coenzyme metabolism > tetrahydrofolate metabolism
Child terms with annotated genes: Coenzyme metabolism > tetrahydrofolate metabolism > p-aminobenzoate biosynthesis > aminodeoxychorismate synthase (1); Coenzyme metabolism > tetrahydrofolate metabolism > p-aminobenzoate biosynthesis > aminodeoxychorismate lyase (3)

Coenzyme metabolism > tetrahydrofolate metabolism > p-aminobenzoate biosynthesis > aminodeoxychorismate synthase (1):
- LOC112278136 (aminodeoxychorismate synthase, chloroplastic)

Coenzyme metabolism > tetrahydrofolate metabolism > p-aminobenzoate biosynthesis > aminodeoxychorismate lyase (3):
- LOC112279017 (D-amino-acid transaminase, chloroplastic)
- LOC112280768 (D-amino-acid transaminase, chloroplastic)
- LOC112284240 (D-amino-acid transaminase, chloroplastic)
